Glutathione metabolism in Marinifilum breve

Class: Sulfur metabolism. Proteins placed by automatic annotation (unreviewed entries).

Member: gamma-glutamyltransferase (EC 2.3.2.2); glutathione gamma-glutamate hydrolase (EC 3.4.19.13). Genes: ggt (DF185_20730, A0A2V3ZSD4)
  an N-terminal (5-L-glutamyl)-[peptide] + an alpha-amino acid = 5-L-glutamyl amino acid + an N-terminal L-alpha-aminoacyl-[peptide] [RHEA:23904]
  glutathione + H2O = L-cysteinylglycine + L-glutamate [RHEA:28807]
  an S-substituted glutathione + H2O = an S-substituted L-cysteinylglycine + L-glutamate [RHEA:59468]
Member: glutathione gamma-glutamate hydrolase (EC 3.4.19.13); gamma-glutamyltransferase (EC 2.3.2.2). Genes: ggt (DF185_02325, A0A2V4A2S8)
  glutathione + H2O = L-cysteinylglycine + L-glutamate [RHEA:28807]
  an N-terminal (5-L-glutamyl)-[peptide] + an alpha-amino acid = 5-L-glutamyl amino acid + an N-terminal L-alpha-aminoacyl-[peptide] [RHEA:23904]
  an S-substituted glutathione + H2O = an S-substituted L-cysteinylglycine + L-glutamate [RHEA:59468]
